A KEGG organism pathway
Organism: Lineus longissimus (bootlace worm) (Eukaryotes > Animals > other Protostomes > Ribbon worms)
The steps and any description are KEGG's general ones. This genome's genes are matched to them by orthology.

## Reaction sequence 1
Step 1: L-Glutamate => 4-Aminobutanoate. L-Glutamate <=> 4-Aminobutanoate + CO2 (R00261, EC 4.1.1.15). Catalysed by glutamate decarboxylase: 135498141.
Step 2: 4-Aminobutanoate <=> Succinate semialdehyde. 4-Aminobutanoate + 2-Oxoglutarate <=> Succinate semialdehyde + L-Glutamate (R01648, EC 2.6.1.19). Catalysed by 4-aminobutyrate aminotransferase / (S)-3-amino-2-methylpropionate transaminase: 135493161.
Step 3: Succinate semialdehyde => Succinate. Succinate semialdehyde + NAD+ + H2O <=> Succinate + NADH + H+ (R00713, EC 1.2.1.24). Catalysed by succinate-semialdehyde dehydrogenase: 135488358, 135490978, 135490979.

## Reaction sequence 2 (genes listed for only part of it)
Step 1: Acetyl-CoA <=> Acetoacetyl-CoA. 2 Acetyl-CoA <=> CoA + Acetoacetyl-CoA (R00238, EC 2.3.1.9). Catalysed by acetyl-CoA C-acetyltransferase: 135487932, 135487974.
Step 2: Acetoacetyl-CoA + Acetyl-CoA => (S)-3-Hydroxy-3-methylglutaryl-CoA. (S)-3-Hydroxy-3-methylglutaryl-CoA + CoA <=> Acetyl-CoA + H2O + Acetoacetyl-CoA (R01978, EC 2.3.3.10). Catalysed by hydroxymethylglutaryl-CoA synthase: 135486174.
Step 3: (S)-3-Hydroxy-3-methylglutaryl-CoA => Acetoacetate + Acetyl-CoA. (S)-3-Hydroxy-3-methylglutaryl-CoA <=> Acetyl-CoA + Acetoacetate (R01360, EC 4.1.3.4). Catalysed by hydroxymethylglutaryl-CoA lyase: 135503010.
Step 4: Acetoacetate <=> (R)-3-Hydroxybutanoate. (R)-3-Hydroxybutanoate + NAD+ <=> Acetoacetate + NADH + H+ (R01361, EC 1.1.1.30). Catalysed by 3-hydroxybutyrate dehydrogenase: 135483597, 135491451.
Step 5: From the product of step 3: Acetoacetate => Acetone. Reaction R01366. No gene is listed for this step.

## Further reactions
* Acetoacetate <=> Acetoacetyl-CoA. Succinyl-CoA + Acetoacetate <=> Succinate + Acetoacetyl-CoA (R00410, EC 2.8.3.5). Catalysed by 3-oxoacid CoA-transferase: 135486044.
* Acetoacetate => Acetoacetyl-CoA. ATP + Acetoacetate + CoA <=> AMP + Diphosphate + Acetoacetyl-CoA (R01357, EC 6.2.1.16). Catalysed by acetoacetyl-CoA synthetase: 135483316.
* Butanoyl-CoA => Crotonoyl-CoA. Butanoyl-CoA + FAD <=> FADH2 + Crotonoyl-CoA (R01175, EC 1.3.8.1). Catalysed by butyryl-CoA dehydrogenase: 135483850.
* Butanoic acid => Butanoyl-CoA. ATP + Butanoic acid + CoA <=> AMP + Diphosphate + Butanoyl-CoA (R01176, EC 6.2.1.2). Catalysed by medium-chain acyl-CoA synthetase: 135495097.
* Crotonoyl-CoA <=> (S)-3-Hydroxybutanoyl-CoA. (S)-3-Hydroxybutanoyl-CoA <=> Crotonoyl-CoA + H2O (R03026, EC 4.2.1.17). Catalysed by enoyl-CoA hydratase: 135493993; enoyl-CoA hydratase / long-chain 3-hydroxyacyl-CoA dehydrogenase: 135486866.
* (S)-3-Hydroxybutanoyl-CoA <=> Acetoacetyl-CoA. (S)-3-Hydroxybutanoyl-CoA + NAD+ <=> Acetoacetyl-CoA + NADH + H+ (R01975, EC 1.1.1.35). Catalysed by 3-hydroxyacyl-CoA dehydrogenase: 135486652.
* 2-Oxoglutarate => 2-Hydroxyglutarate. 2-Hydroxyglutarate + FAD <=> 2-Oxoglutarate + FADH2 (R03534, EC 1.1.99.2). Catalysed by 2-hydroxyglutarate dehydrogenase: 135484386.

The pathway described above: Butanoate metabolism - Lineus longissimus (bootlace worm)
KEGG pathway llon00650
Class: Metabolism > Carbohydrate metabolism

## Modules complete in this genome
* GABA (gamma-Aminobutyrate) shunt (M00027)
